Hexose metabolism in Frigidibacter albus

Class: Carbohydrate metabolism. Proteins placed by automatic annotation (unreviewed entries).

Member: aldose 1-epimerase (EC 5.1.3.3). Genes: GS660_10305 (A0A6L8VGY0)
  alpha-D-glucose = beta-D-glucose [RHEA:10264]
